Peptidoglycan biosynthesis in Hallella faecis
Subsystem of 2841596.3 (emmamglass/ProbioticsAndWomensHealth), a genome-scale metabolic model of Hallella faecis. It holds 8 reactions and 12 genes.
The model file names no subsystems; reactions are grouped by the subsystem or pathway that their identifiers have in BiGG, VMH, KEGG or MetaCyc, so a group may be only a fragment of its pathway.
The model names genes by KEGG entries, such as thu:AC731_011185. These are probably homologs, not this organism's own genes.

1. Udp-N-Acetylmuramoyl-L-Alanyl-D-Glutamyl-L-Lysine:Alanyl-D-Alanine Ligase (Adp-Forming), EC 6.3.2.10
   UDP-N-acetylmuramoyl-L-alanyl-D-glutamyl-L-lysine + ATP + Ala-Ala <=> UDP-N-acetylmuramoyl-L-alanyl-D-glutamyl-L-lysyl-D-alanyl-D-alanine + ADP + Phosphate + H+  (cytosol)
   Genes: thu:AC731_011185 or pdt:Prede_0128 or hmo:HM1_1592

2. Undecaprenyl-diphosphate phosphohydrolase, EC 3.6.1.27
   Bactoprenyl diphosphate + H2O => Phosphate + 2 H+ + Undecaprenylphosphate  (cytosol)
   Genes: pdt:Prede_2317 or ttr:Tter_1456 or cdp:CD241_2088 or bcac:CGC64_03665 or pdt:Prede_2635 or camg:CAMM_02930

3. Udpmurac(Oyl-L-Ala-D-Gamma-Glu-L-Lys-D-Ala-D-Ala):Undecaprenyl-Phosphate Phospho-N-Acetylmuramoyl-Pentapeptide-Transferase, EC 2.7.8.13
   UDPMurAc(oyl-L-Ala-D-gamma-Glu-L-Lys-D-Ala-D-Ala) + Undecaprenylphosphate <=> MurAc(oyl-L-Ala-D-gamma-Glu-L-Lys-D-Ala-D-Ala)-diphospho- undecaprenol + UMP  (cytosol)
   Genes: pdt:Prede_0102

4. Udp-N-Acetylmuramoyl-L-Alanyl-Gamma-D-Glutamyl-Meso-2,6-Diaminopimeloyl-D-Alanyl-D-Alanine:Undecaprenyl-Phosphate Phospho-N-Acetylmuramoyl-Pentapeptide-Transferase, EC 2.7.8.13
   Undecaprenylphosphate + UDP-N-acetylmuramoyl-L-alanyl-D-glutamyl-6-carboxy-L-lysyl-D-alanyl- D-alanine <=> UMP + Undecaprenyl-diphospho-N-acetylmuramoyl-L-alanyl-D-glutamyl-meso-2-6-diaminopimeloyl-D-alanyl-D-alanine  (cytosol)
   Genes: pdt:Prede_0102

5. Udp-N-Acetyl-D-Glucosamine:Undecaprenyl-Diphospho-N-Acetylmuramoyl-L-Alanyl-Gamma-D-Glutamyl-Meso-2,6-Diaminopimeloyl-D-Alanyl-D-Alanine 4-Beta-N-Acetylglucosaminlytransferase, EC 2.4.1.227
   Undecaprenyl-diphospho-N-acetylmuramoyl-L-alanyl-D-glutamyl-meso-2-6-diaminopimeloyl-D-alanyl-D-alanine + UDP-N-acetylglucosamine <=> Undecaprenyl-diphospho-N-acetylmuramoyl--N-acetylglucosamine-L-ala-D-glu-meso-2-6-diaminopimeloyl-D-ala-D-ala + UDP  (cytosol)
   Genes: pdt:Prede_0099 or lxy:O159_16300

6. Udp-N-Acetyl-D-Glucosamine:N-Acetyl-Alpha-D-Muramyl(Oyl-L-Ala-Gamma-D-Glu-L-Lys-D-Ala-D-Ala)-Diphosphoundecaprenol 4-Beta-N-Acetylglucosaminlytransferase, EC 2.4.1.227
   MurAc(oyl-L-Ala-D-gamma-Glu-L-Lys-D-Ala-D-Ala)-diphospho- undecaprenol + UDP-N-acetylglucosamine <=> Undecaprenyl-diphospho-N-acetylmuramoyl-(N-acetylglucosamine)-L-alanyl-gamma-D-glutamyl-L-lysyl-D-alanyl-D-alanine + UDP  (cytosol)
   Genes: pdt:Prede_0099 or lxy:O159_16300

7. UDP-N-acetylmuramoyl-L-alanyl-D-glutamate:L-lysine ligase, EC 6.3.2.7
   ATP + L-Lysine + UDP-N-acetylmuramoyl-L-alanyl-D-glutamate => UDP-N-acetylmuramoyl-L-alanyl-gamma-D-glutamyl-L-lysine + ADP + Phosphate + H+  (cytosol)

8. UDP-N-acetylmuramoyl-L-alanyl-D-glutamyl-L-lysine:alanyl-D-alanine, EC 6.3.2.10
   ATP + Ala-Ala + UDP-N-acetylmuramoyl-L-alanyl-gamma-D-glutamyl-L-lysine => UDPMurAc(oyl-L-Ala-D-gamma-Glu-L-Lys-D-Ala-D-Ala) + ADP + Phosphate + H+  (cytosol)